TRNA-queuosine biosynthesis in Novilysobacter ciconiae

Class: tRNA modification. Proteins placed by automatic annotation (unreviewed entries).

Member: preQ1 synthase (EC 1.7.1.13). Genes: queF (INQ41_13045, A0A7S6UFT6)
  7-aminomethyl-7-carbaguanine + 2 NADP(+) = 7-cyano-7-carbaguanine + 2 NADPH + 3 H(+) [RHEA:13409]
Member: tRNA-guanosine(34) preQ1 transglycosylase (EC 2.4.2.29). Genes: tgt (INQ41_05000, A0A7S6UHF9)
  7-aminomethyl-7-carbaguanine + guanosine(34) in tRNA = 7-aminomethyl-7-carbaguanosine(34) in tRNA + guanine [RHEA:24104]
Member: S-adenosylmethionine:tRNA ribosyltransferase-isomerase (EC 2.4.99.17). Genes: queA (INQ41_04995, A0A7S6UHG4)
  7-aminomethyl-7-carbaguanosine(34) in tRNA + S-adenosyl-L-methionine = epoxyqueuosine(34) in tRNA + adenine + L-methionine + 2 H(+) [RHEA:32155]
Member: epoxyqueuosine reductase (EC 1.17.99.6). Genes: queG (INQ41_08655, A0A7S6UEG5)
  epoxyqueuosine(34) in tRNA + AH2 = queuosine(34) in tRNA + A + H2O [RHEA:32159]
